Lipid metabolism > glycerolipid biosynthesis > diacylglycerol > phosphatidate phosphatase (LPP-epsilon)
Trifolium pratense, MapMan bin assignment (PLAZA 5.0)

Identifier: 5.2.2.4
Parent bin: Lipid metabolism > glycerolipid biosynthesis > diacylglycerol

Genes assigned to this bin (2):
- TPR.G24094
- TPR.G39284
